Organism: Gallibacterium salpingitidis. Proteins placed by automatic annotation (unreviewed entries).

Sub-pathway: D-ribose 5-phosphate from beta-D-ribopyranose
Step 1 of 2: D-ribose pyranase (EC 5.4.99.62). Genes: rbsD (QS62_01440, A0A1A7P103)
  beta-D-ribopyranose = beta-D-ribofuranose [RHEA:25432]
Step 2 of 2: ribokinase (EC 2.7.1.15). Genes: rbsK (QS62_01460, A0A1A7P323)
  D-ribose + ATP = D-ribose 5-phosphate + ADP + H(+) [RHEA:13697]

Pathway: D-ribose degradation (carbohydrate metabolism) in Gallibacterium salpingitidis.
